Thiamine diphosphate biosynthesis in Teratosphaeria nubilosa

Class: Cofactor biosynthesis. Proteins placed by automatic annotation (unreviewed entries).

Sub-pathway: thiamine diphosphate from thiamine
Step 1 of 1: thiamine diphosphokinase (EC 2.7.6.2). Genes: EJ03DRAFT_123568 (A0A6G1L7S3)
  thiamine + ATP = thiamine diphosphate + AMP + H(+) [RHEA:11576]

Sub-pathway: thiamine phosphate from 4-amino-2-methyl-5-diphosphomethylpyrimidine and 4-methyl-5-(2-phosphoethyl)-thiazole
Step 1 of 1: thiamine phosphate synthase (EC 2.5.1.3); hydroxyethylthiazole kinase (EC 2.7.1.50). Genes: EJ03DRAFT_328510 (A0A6G1L5M7)
  2-[(2R,5Z)-2-carboxy-4-methylthiazol-5(2H)-ylidene]ethyl phosphate + 4-amino-2-methyl-5-(diphosphooxymethyl)pyrimidine + 2 H(+) = thiamine phosphate + CO2 + diphosphate [RHEA:47844]
  4-methyl-5-(2-phosphooxyethyl)-thiazole + 4-amino-2-methyl-5-(diphosphooxymethyl)pyrimidine + H(+) = thiamine phosphate + diphosphate [RHEA:22328]
  2-(2-carboxy-4-methylthiazol-5-yl)ethyl phosphate + 4-amino-2-methyl-5-(diphosphooxymethyl)pyrimidine + 2 H(+) = thiamine phosphate + CO2 + diphosphate [RHEA:47848]
  5-(2-hydroxyethyl)-4-methylthiazole + ATP = 4-methyl-5-(2-phosphooxyethyl)-thiazole + ADP + H(+) [RHEA:24212]

Not placed at a step:
Member. Genes: EJ03DRAFT_269069 (A0A6G1LFE3), EJ03DRAFT_323387 (A0A6G1LMB0)
  N(6)-(pyridoxal phosphate)-L-lysyl-[4-amino-5-hydroxymethyl-2-methylpyrimidine phosphate synthase] + L-histidyl-[4-amino-5-hydroxymethyl-2-methylpyrimidine phosphate synthase] + 2 Fe(3+) + 4 H2O = L-lysyl-[4-amino-5-hydroxymethyl-2-methylpyrimidine phosphate synthase] + (2S)-2-amino-5-hydroxy-4-oxopentanoyl-[4-amino-5-hydroxymethyl-2-methylpyrimidine phosphate synthase] + 4-amino-2-methyl-5-(phosphooxymethyl)pyrimidine + 3-oxopropanoate + 2 Fe(2+) + 2 H(+) [RHEA:65756]
